A KEGG organism pathway
Organism: Dechloromonas aromatica (Prokaryotes > Bacteria > Betaproteobacteria > Dechloromonas)
The steps and any description are KEGG's general ones. This genome's genes are matched to them by orthology.

## Reaction sequence 1 (genes listed for only part of it)
1) D-Glyceraldehyde 3-phosphate + Pyruvate <=> 1-Deoxy-D-xylulose 5-phosphate. Pyruvate + D-Glyceraldehyde 3-phosphate <=> 1-Deoxy-D-xylulose 5-phosphate + CO2 (R05636, EC 2.2.1.7). Catalysed by 1-deoxy-D-xylulose-5-phosphate synthase: Daro_3061.
2) 1-Deoxy-D-xylulose 5-phosphate => 2-C-Methyl-D-erythritol 4-phosphate. 2-C-Methyl-D-erythritol 4-phosphate + NADP+ <=> 1-Deoxy-D-xylulose 5-phosphate + NADPH + H+ (R05688, EC 1.1.1.267). Catalysed by 1-deoxy-D-xylulose-5-phosphate reductoisomerase: Daro_1748.
3) 2-C-Methyl-D-erythritol 4-phosphate => 4-(Cytidine 5'-diphospho)-2-C-methyl-D-erythritol. 2-C-Methyl-D-erythritol 4-phosphate + CTP <=> 4-(Cytidine 5'-diphospho)-2-C-methyl-D-erythritol + Diphosphate (R05633, EC 2.7.7.60). Catalysed by 2-C-methyl-D-erythritol 4-phosphate cytidylyltransferase: Daro_1973.
4) 4-(Cytidine 5'-diphospho)-2-C-methyl-D-erythritol => 2-Phospho-4-(cytidine 5'-diphospho)-2-C-methyl-D-erythritol. 4-(Cytidine 5'-diphospho)-2-C-methyl-D-erythritol + ATP <=> 2-Phospho-4-(cytidine 5'-diphospho)-2-C-methyl-D-erythritol + ADP (R05634, EC 2.7.1.148). Catalysed by 4-diphosphocytidyl-2-C-methyl-D-erythritol kinase: Daro_3729.
5) 2-Phospho-4-(cytidine 5'-diphospho)-2-C-methyl-D-erythritol => 2-C-Methyl-D-erythritol 2,4-cyclodiphosphate. 2-Phospho-4-(cytidine 5'-diphospho)-2-C-methyl-D-erythritol <=> 2-C-Methyl-D-erythritol 2,4-cyclodiphosphate + CMP (R05637, EC 4.6.1.12). Catalysed by 2-C-methyl-D-erythritol 2,4-cyclodiphosphate synthase: Daro_1974.
6) 2-C-Methyl-D-erythritol 2,4-cyclodiphosphate => 1-Hydroxy-2-methyl-2-butenyl 4-diphosphate. 2-C-Methyl-D-erythritol 2,4-cyclodiphosphate + 2 Reduced ferredoxin <=> 1-Hydroxy-2-methyl-2-butenyl 4-diphosphate + H2O + 2 Oxidized ferredoxin (R08689, EC 1.17.7.1). Catalysed by (E)-4-hydroxy-3-methylbut-2-enyl-diphosphate synthase: Daro_2985. Alternatively: 1-Hydroxy-2-methyl-2-butenyl 4-diphosphate + H2O + Oxidized flavodoxin <=> 2-C-Methyl-D-erythritol 2,4-cyclodiphosphate + Reduced flavodoxin (R10859, EC 1.17.7.3). Catalysed by (E)-4-hydroxy-3-methylbut-2-enyl-diphosphate synthase: Daro_2985.
7) 1-Hydroxy-2-methyl-2-butenyl 4-diphosphate => Isopentenyl diphosphate. 1-Hydroxy-2-methyl-2-butenyl 4-diphosphate + 2 Reduced ferredoxin + 2 H+ <=> Isopentenyl diphosphate + 2 Oxidized ferredoxin + H2O (R05884, EC 1.17.7.4). Catalysed by 4-hydroxy-3-methylbut-2-en-1-yl diphosphate reductase: Daro_3043.
8) Isopentenyl diphosphate <=> Dimethylallyl diphosphate. Reaction R01123. No gene is listed for this step.

## Reaction sequence 2 (genes listed for only part of it)
1) Dimethylallyl diphosphate + Isopentenyl diphosphate => Geranyl diphosphate. Dimethylallyl diphosphate + Isopentenyl diphosphate <=> Diphosphate + Geranyl diphosphate (R01658, EC 2.5.1.1). Catalysed by farnesyl diphosphate synthase: Daro_3060.
2) Geranyl diphosphate + Isopentenyl diphosphate => trans,trans-Farnesyl diphosphate. Geranyl diphosphate + Isopentenyl diphosphate <=> Diphosphate + trans,trans-Farnesyl diphosphate (R02003, EC 2.5.1.10). Catalysed by farnesyl diphosphate synthase: Daro_3060.
3) trans,trans-Farnesyl diphosphate + Isopentenyl diphosphate => Geranylgeranyl diphosphate. Reaction R02061. No gene is listed for this step.

## Further reactions
* Acetyl-CoA <=> Acetoacetyl-CoA. 2 Acetyl-CoA <=> CoA + Acetoacetyl-CoA (R00238, EC 2.3.1.9). Catalysed by acetyl-CoA C-acetyltransferase: Daro_0098, Daro_1545, Daro_3022.
* trans-Anhydromevalonate 5-phosphate => Isopentenyl phosphate. trans-Anhydromevalonate 5-phosphate <=> Isopentenyl phosphate + CO2 (R12895, EC 4.1.1.126). Catalysed by flavin prenyltransferase: Daro_0067.
* 1-Hydroxy-2-methyl-2-butenyl 4-diphosphate => Dimethylallyl diphosphate. Dimethylallyl diphosphate + 2 Oxidized ferredoxin + H2O <=> 1-Hydroxy-2-methyl-2-butenyl 4-diphosphate + 2 Reduced ferredoxin + 2 H+ (R08210, EC 1.17.7.4). Catalysed by 4-hydroxy-3-methylbut-2-en-1-yl diphosphate reductase: Daro_3043.
* trans,trans-Farnesyl diphosphate => di-trans,poly-cis-Undecaprenyl diphosphate. trans,trans-Farnesyl diphosphate + 8 Isopentenyl diphosphate <=> di-trans,poly-cis-Undecaprenyl diphosphate + 8 Diphosphate (R06447, EC 2.5.1.31). Catalysed by undecaprenyl diphosphate synthase: Daro_1746.
* trans,trans-Farnesyl diphosphate => all-trans-Octaprenyl diphosphate. trans,trans-Farnesyl diphosphate + 5 Isopentenyl diphosphate <=> all-trans-Octaprenyl diphosphate + 5 Diphosphate (R09248, EC 2.5.1.90). Catalysed by octaprenyl-diphosphate synthase: Daro_0658.
* S-Farnesyl protein => Protein C-terminal S-farnesyl-L-cysteine. S-Farnesyl protein + H2O <=> Protein C-terminal S-farnesyl-L-cysteine + Peptide (R09845, EC 3.4.24.84). Catalysed by STE24 endopeptidase: Daro_3002.

Name of this pathway: Terpenoid backbone biosynthesis - Dechloromonas aromatica
KEGG pathway dar00900
Class: Metabolism > Metabolism of terpenoids and polyketides
